Glycerol degradation via glycerol kinase pathway in Marinilactibacillus piezotolerans

Class: Polyol metabolism. Proteins placed by automatic annotation (unreviewed entries).

Sub-pathway: sn-glycerol 3-phosphate from glycerol
Step 1 of 1: glycerol kinase (EC 2.7.1.30). Genes: glpK (SAMN04488569_101033, A0A1I3WVB1), glpK (SAMN04488569_102514, A0A1I3YTJ2), glpK (SAMN04488569_10792, A0A1I4BN66)
  glycerol + ATP = sn-glycerol 3-phosphate + ADP + H(+) [RHEA:21644]
